Organism: Stieleria marina. Proteins placed by automatic annotation (unreviewed entries).

Sub-pathway: FMN from riboflavin (ATP route)
Step 1 of 1: riboflavin kinase (EC 2.7.1.26); FAD synthase (EC 2.7.7.2). Genes: ribF (K239x_08220, A0A517NP31)
  riboflavin + ATP = FMN + ADP + H(+) [RHEA:14357]
  FMN + ATP + H(+) = FAD + diphosphate [RHEA:17237]

Pathway: FMN biosynthesis (cofactor biosynthesis) in Stieleria marina.
